Organism: Roseinatronobacter ekhonensis. Proteins placed by automatic annotation (unreviewed entries).

Sub-pathway: (S)-dihydroorotate from bicarbonate
Step 1 of 3: carbamoyl-phosphate synthase (glutamine-hydrolyzing) (EC 6.3.5.5); glutaminase (EC 3.5.1.2). Genes: carA (ROE7235_01206, A0A3B0M7T0)
  hydrogencarbonate + L-glutamine + 2 ATP + H2O = carbamoyl phosphate + L-glutamate + 2 ADP + phosphate + 2 H(+) [RHEA:18633]
  L-glutamine + H2O = L-glutamate + NH4(+) [RHEA:15889]
Step 1 of 3: carbamoyl-phosphate synthase (glutamine-hydrolyzing) (EC 6.3.5.5); carbamoyl-phosphate synthase (ammonia) (EC 6.3.4.16). Genes: carB (ROE7235_00062, A0A3B0M3G0)
  hydrogencarbonate + L-glutamine + 2 ATP + H2O = carbamoyl phosphate + L-glutamate + 2 ADP + phosphate + 2 H(+) [RHEA:18633]
  hydrogencarbonate + NH4(+) + 2 ATP = carbamoyl phosphate + 2 ADP + phosphate + 2 H(+) [RHEA:18029]
Step 2 of 3: aspartate carbamoyltransferase (EC 2.1.3.2). Genes: pyrB (ROE7235_01323, A0A3B0MRU1)
  carbamoyl phosphate + L-aspartate = N-carbamoyl-L-aspartate + phosphate + H(+) [RHEA:20013]
Step 3 of 3: dihydroorotase (EC 3.5.2.3). Genes: pyrC_2 (ROE7235_01704, A0A3B0M8G6)
  (S)-dihydroorotate + H2O = N-carbamoyl-L-aspartate + H(+) [RHEA:24296]

Sub-pathway: orotate from (S)-dihydroorotate (quinone route)
Step 1 of 1: dihydroorotate dehydrogenase (quinone) (EC 1.3.5.2). Genes: pyrD (ROE7235_02009, A0A3B0MTV6)
  (S)-dihydroorotate + a quinone = orotate + a quinol [RHEA:30187]

Sub-pathway: UMP from orotate
Step 1 of 2: orotate phosphoribosyltransferase (EC 2.4.2.10). Genes: pyrE_1 (ROE7235_01705, A0A3B0MSZ5)
  orotidine 5'-phosphate + diphosphate = orotate + 5-phospho-alpha-D-ribose 1-diphosphate [RHEA:10380]
Step 2 of 2: orotidine-5'-phosphate decarboxylase (EC 4.1.1.23). Genes: pyrF (ROE7235_00428, A0A3B0M3J1)
  orotidine 5'-phosphate + H(+) = UMP + CO2 [RHEA:11596]

Pathway: UMP biosynthesis via de novo pathway (pyrimidine metabolism) in Roseinatronobacter ekhonensis.
